Siroheme biosynthesis in Limoniibacter endophyticus

Class: Porphyrin-containing compound metabolism. Proteins placed by automatic annotation (unreviewed entries).

Sub-pathway: sirohydrochlorin from precorrin-2
Step 1 of 1: precorrin-2 dehydrogenase (EC 1.3.1.76). Genes: cysG (GCM10010136_20490, A0A8J3DIW0)
  precorrin-2 + NAD(+) = sirohydrochlorin + NADH + 2 H(+) [RHEA:15613]

Not placed at a step:
Other members. Genes: cobA (GCM10010136_30530, A0A8J3DJL8)
